D-glycero-D-manno-heptose 7-phosphate biosynthesis in Neisseria weixii

Class: Carbohydrate biosynthesis. Proteins placed by automatic annotation (unreviewed entries).

Sub-pathway: D-glycero-alpha-D-manno-heptose 7-phosphate and D-glycero-beta-D-manno-heptose 7-phosphate from sedoheptulose 7-phosphate
Step 1 of 1: D-sedoheptulose-7-phosphate isomerase (EC 5.3.1.28). Genes: gmhA (EGK74_06990, A0A3N4MTM2)
  2 D-sedoheptulose 7-phosphate = D-glycero-alpha-D-manno-heptose 7-phosphate + D-glycero-beta-D-manno-heptose 7-phosphate [RHEA:27489]
